AGORA2 Paeniclostridium sordellii SSCC18392: Beta-alanine metabolism
Organism: Paeniclostridium sordellii SSCC18392
3 reactions and 1 gene.
Reactions are grouped by the subsystem they have in other AGORA2 strains.

- 4-Aminobutanal + H2O + NAD+ -> 4-Aminobutanoate + 2 H+ + NADH in the cytoplasm. Aminobutyraldehyde Dehydrogenase (EC 1.2.1.-, 1.2.1.19, 1.2.1.3), encoded by Paeniclostridium_sordellii_SSCC18392__.RAST.CDS.1882. Rhea 19108; KEGG R02549; MetaNetX MNXR95191.
- 4-Aminobutanal + H2O + NADP+ <-> 4-Aminobutanoate + 2 H+ + NADPH in the cytoplasm. 4-Aminobutyraldehyde:nad[c]+ oxidoreductase (EC 1.2.1.3), encoded by Paeniclostridium_sordellii_SSCC18392__.RAST.CDS.1882. MetaNetX MNXR14923.
- beta-Aminopropion aldehyde + H2O + NAD+ -> beta-alanine + 2 H+ + NADH in the cytoplasm. Beta-Aminopropion Aldehyde:NAD+ Oxidoreductase, encoded by Paeniclostridium_sordellii_SSCC18392__.RAST.CDS.1882. MetaNetX MNXR95891.